MapMan bin: Protein homeostasis > ubiquitin-proteasome system > membrane-associated protein degradation > ER-associated protein degradation (ERAD) > substrate processing > ubiquitin-binding adaptor (UFD3)
Species: Miscanthus sinensis
Database: MapMan bin assignment (PLAZA 5.0)
Identifier: 19.2.4.2.3.2
Parent bin: Protein homeostasis > ubiquitin-proteasome system > membrane-associated protein degradation > ER-associated protein degradation (ERAD) > substrate processing

Genes assigned to this bin (2):
- Misin03G023900
- Misin04G036700
